Organism: Avicennia marina
Source: MapMan bin assignment (PLAZA 5.0)

Genes assigned to this bin (2):
- MSTRG.14899
- MSTRG.28117

MapMan bin: RNA biosynthesis > DNA-dependent RNA polymerase (Pol) complexes > Pol I-V shared regulatory components > subunit 8
Identifier: 15.1.6.6
Parent bin: RNA biosynthesis > DNA-dependent RNA polymerase (Pol) complexes > Pol I-V shared regulatory components
